EMBL GEMs Paenibacillus donghaensis KCTC 13049: Fatty Acid Metabolism
Organism: Paenibacillus donghaensis KCTC 13049
5 reactions.
The model file names no subsystems; reactions are grouped by the subsystem or pathway that their identifiers have in BiGG, VMH, KEGG or MetaCyc, so a group may be only a fragment of its pathway.

1. Fatty acid oxidation (tetradecanoate)
   ATP + 7 CoA + 6 FAD + 6 H2O + 6 NAD+ + Tetradecanoate (n-C14:0) -> 7 Acetyl-CoA + AMP + 6 FADH2 + 6 H+ + 6 NADH + Diphosphate  (cytosol)

2. FAO10
   ATP + 9 CoA + 7 FAD + 8 H2O + 8 NAD+ + Octadecenoate (n-C18:1) -> 9 Acetyl-CoA + AMP + 7 FADH2 + 8 H+ + 8 NADH + Diphosphate  (cytosol)

3. FAO11
   ATP + 8 CoA + 6 FAD + 7 H2O + Hexadecenoate (n-C16:1) + 7 NAD+ -> 8 Acetyl-CoA + AMP + 6 FADH2 + 7 H+ + 7 NADH + Diphosphate  (cytosol)

4. PLIPA1E180, EC 3.1.1.32
   H2O + Phosphatidylethanolamine (dioctadecanoyl, n-C18:0) -> 2-Acyl-sn-glycero-3-phosphoethanolamine (n-C18:0) + H+ + Octadecanoate (n-C18:0)  (cytosol)

5. FAS200
   3 H+ + Malonyl-CoA + 2 NADPH + Octadecanoate (n-C18:0) -> CO2 + CoA + H2O + 2 NADP+ + Arachidic acid  (cytosol)